Cell Envelope Biosynthesis in Pedobacter heparinus DSM 2366
Subsystem of EMBL GEMs Pedobacter heparinus DSM 2366, a genome-scale metabolic model of Pedobacter heparinus DSM 2366. It holds 121 reactions and 37 genes.
The model file names no subsystems; reactions are grouped by the subsystem or pathway that their identifiers have in BiGG, VMH, KEGG or MetaCyc, so a group may be only a fragment of its pathway.

reaction | equation | compartment | EC | gene rule | PMID
3-oxoacyl-[acyl-carrier-protein] reductase (n-C4:0) | Acetoacetyl-ACP + H+ + NADPH <=> (3R)-3-Hydroxyacyl-[acyl-carrier protein] + NADP+ | cytosol | 1.1.1.100 | WP_012780863.1 | -
3-hydroxyacyl-[acyl-carrier-protein] dehydratase (n-C4:0) | (3R)-3-Hydroxyacyl-[acyl-carrier protein] => But-2-enoyl-[acyl-carrier protein] + H2O | cytosol | 4.2.1.58 | WP_015807468.1 | -
Enoyl-[acyl-carrier-protein] reductase (NADH) (n-C4:0) | But-2-enoyl-[acyl-carrier protein] + H+ + NADH => Butyryl-ACP (n-C4:0ACP) + NAD+ | cytosol | 2.3.1.- | WP_012781300.1 or WP_015809644.1 | -
3-oxoacyl-[acyl-carrier-protein] synthase (n-C6:0) | Butyryl-ACP (n-C4:0ACP) + H+ + Malonyl-[acyl-carrier protein] => 3-Oxohexanoyl-[acyl-carrier protein] + Acyl carrier protein + CO2 | cytosol | 2.3.1.86 | WP_012780208.1 or WP_015807467.1 or WP_015809617.1 or WP_015809991.1 | -
3-oxoacyl-[acyl-carrier-protein] reductase (n-C6:0) | 3-Oxohexanoyl-[acyl-carrier protein] + H+ + NADPH <=> (R)-3-Hydroxyhexanoyl-[acyl-carrier protein] + NADP+ | cytosol | 2.3.1.86 | WP_012780863.1 | -
3-hydroxyacyl-[acyl-carrier-protein] dehydratase (n-C6:0) | (R)-3-Hydroxyhexanoyl-[acyl-carrier protein] => H2O + Trans-Hex-2-enoyl-[acyl-carrier protein] | cytosol | 4.2.1.59 | WP_015807468.1 | -
Enoyl-[acyl-carrier-protein] reductase (NADH) (n-C6:0) | H+ + NADH + Trans-Hex-2-enoyl-[acyl-carrier protein] => Hexanoyl-ACP (n-C6:0ACP) + NAD+ | cytosol | 2.3.1.- | WP_012781300.1 or WP_015809644.1 | -
3-oxoacyl-[acyl-carrier-protein] synthase (n-C8:0) | H+ + Hexanoyl-ACP (n-C6:0ACP) + Malonyl-[acyl-carrier protein] => 3-Oxooctanoyl-[acyl-carrier protein] + Acyl carrier protein + CO2 | cytosol | 2.3.1.86 | WP_012780208.1 or WP_015807467.1 or WP_015809617.1 or WP_015809991.1 | -
3-oxoacyl-[acyl-carrier-protein] reductase (n-C8:0) | 3-Oxooctanoyl-[acyl-carrier protein] + H+ + NADPH <=> (R)-3-Hydroxyoctanoyl-[acyl-carrier protein] + NADP+ | cytosol | 2.3.1.86 | WP_012780863.1 | -
3-hydroxyacyl-[acyl-carrier-protein] dehydratase (n-C8:0) | (R)-3-Hydroxyoctanoyl-[acyl-carrier protein] => H2O + Trans-Oct-2-enoyl-[acyl-carrier protein] | cytosol | 4.2.1.59 | WP_015807468.1 | -
Enoyl-[acyl-carrier-protein] reductase (NADH) (n-C8:0) | H+ + NADH + Trans-Oct-2-enoyl-[acyl-carrier protein] => NAD+ + Octanoyl-ACP (n-C8:0ACP) | cytosol | 2.3.1.- | WP_012781300.1 or WP_015809644.1 | -
3-oxoacyl-[acyl-carrier-protein] synthase (n-C10:0) | H+ + Malonyl-[acyl-carrier protein] + Octanoyl-ACP (n-C8:0ACP) => 3-Oxodecanoyl-[acyl-carrier protein] + Acyl carrier protein + CO2 | cytosol | 2.3.1.86 | WP_012780208.1 or WP_015807467.1 or WP_015809617.1 or WP_015809991.1 | -
3-oxoacyl-[acyl-carrier-protein] reductase (n-C10:0) | 3-Oxodecanoyl-[acyl-carrier protein] + H+ + NADPH <=> (R)-3-Hydroxydecanoyl-[acyl-carrier protein] + NADP+ | cytosol | 2.3.1.86 | WP_012780863.1 | -
3-hydroxyacyl-[acyl-carrier-protein] dehydratase (n-C10:0) | (R)-3-Hydroxydecanoyl-[acyl-carrier protein] => H2O + Trans-Dec-2-enoyl-[acyl-carrier protein] | cytosol | 4.2.1.59 | WP_015807468.1 | -
Enoyl-[acyl-carrier-protein] reductase (NADH) (n-C10:0) | H+ + NADH + Trans-Dec-2-enoyl-[acyl-carrier protein] => Decanoyl-ACP (n-C10:0ACP) + NAD+ | cytosol | 2.3.1.- | WP_012781300.1 or WP_015809644.1 | -
3-oxoacyl-[acyl-carrier-protein] synthase (n-C12:0) | Decanoyl-ACP (n-C10:0ACP) + H+ + Malonyl-[acyl-carrier protein] => 3-Oxododecanoyl-[acyl-carrier protein] + Acyl carrier protein + CO2 | cytosol | 2.3.1.86 | WP_012780208.1 or WP_015807467.1 or WP_015809617.1 or WP_015809991.1 | -
3-oxoacyl-[acyl-carrier-protein] reductase (n-C12:0) | 3-Oxododecanoyl-[acyl-carrier protein] + H+ + NADPH <=> (R)-3-Hydroxydodecanoyl-[acyl-carrier protein] + NADP+ | cytosol | 2.3.1.86 | WP_012780863.1 | -
3-hydroxyacyl-[acyl-carrier-protein] dehydratase (n-C12:0) | (R)-3-Hydroxydodecanoyl-[acyl-carrier protein] => H2O + Trans-Dodec-2-enoyl-[acyl-carrier protein] | cytosol | 4.2.1.59 | WP_015807468.1 | -
Enoyl-[acyl-carrier-protein] reductase (NADH) (n-C12:0) | H+ + NADH + Trans-Dodec-2-enoyl-[acyl-carrier protein] => Dodecanoyl-ACP (n-C12:0ACP) + NAD+ | cytosol | 2.3.1.- | WP_012781300.1 or WP_015809644.1 | -
3-oxoacyl-[acyl-carrier-protein] synthase (n-C14:0) | Dodecanoyl-ACP (n-C12:0ACP) + H+ + Malonyl-[acyl-carrier protein] => 3-Oxotetradecanoyl-[acyl-carrier protein] + Acyl carrier protein + CO2 | cytosol | 2.3.1.86 | WP_012780208.1 or WP_015807467.1 or WP_015809617.1 or WP_015809991.1 | -
3-oxoacyl-[acyl-carrier-protein] reductase (n-C14:0) | 3-Oxotetradecanoyl-[acyl-carrier protein] + H+ + NADPH <=> (R)-3-Hydroxytetradecanoyl-[acyl-carrier protein] + NADP+ | cytosol | 2.3.1.86 | WP_012780863.1 | -
3-hydroxyacyl-[acyl-carrier-protein] dehydratase (n-C14:0) | (R)-3-Hydroxytetradecanoyl-[acyl-carrier protein] => H2O + Trans-Tetradec-2-enoyl-[acyl-carrier protein] | cytosol | 4.2.1.59 | WP_015807468.1 | -
Enoyl-[acyl-carrier-protein] reductase (NADH) (n-C14:0) | H+ + NADH + Trans-Tetradec-2-enoyl-[acyl-carrier protein] => Myristoyl-ACP (n-C14:0ACP) + NAD+ | cytosol | 2.3.1.- | WP_012781300.1 or WP_015809644.1 | -
3-oxoacyl-[acyl-carrier-protein] synthase (n-C16:0) | H+ + Malonyl-[acyl-carrier protein] + Myristoyl-ACP (n-C14:0ACP) => 3-Oxohexadecanoyl-[acyl-carrier protein] + Acyl carrier protein + CO2 | cytosol | 2.3.1.86 | WP_012780208.1 or WP_015807467.1 or WP_015809617.1 or WP_015809991.1 | -
3-oxoacyl-[acyl-carrier-protein] reductase (n-C16:0) | 3-Oxohexadecanoyl-[acyl-carrier protein] + H+ + NADPH <=> R-3-hydroxypalmitoyl-[acyl-carrier protein] + NADP+ | cytosol | 2.3.1.86 | WP_012780863.1 | -
3-hydroxyacyl-[acyl-carrier-protein] dehydratase (n-C16:0) | R-3-hydroxypalmitoyl-[acyl-carrier protein] => H2O + Trans-Hexadec-2-enoyl-[acyl-carrier protein] | cytosol | 4.2.1.59 | WP_015807468.1 | -
Enoyl-[acyl-carrier-protein] reductase (NADH) (n-C16:0) | H+ + NADH + Trans-Hexadec-2-enoyl-[acyl-carrier protein] => NAD+ + Palmitoyl-ACP (n-C16:0ACP) | cytosol | 1.3.1.9 | WP_012781300.1 or WP_015809644.1 | -
3-oxoacyl-[acyl-carrier-protein] synthase (n-C18:0) | H+ + Malonyl-[acyl-carrier protein] + Palmitoyl-ACP (n-C16:0ACP) => 3-Oxooctadecanoyl-[acyl-carrier protein] + Acyl carrier protein + CO2 | cytosol | 2.3.1.41 | WP_012780208.1 or WP_015807467.1 or WP_015809617.1 or WP_015809991.1 | -
3-oxoacyl-[acyl-carrier-protein] reductase (n-C18:0) | 3-Oxooctadecanoyl-[acyl-carrier protein] + H+ + NADPH <=> (R)-3-Hydroxyoctadecanoyl-[acyl-carrier protein] + NADP+ | cytosol | 1.1.1.100 | WP_012780863.1 | -
3-hydroxyacyl-[acyl-carrier-protein] dehydratase (n-C18:0) | (R)-3-Hydroxyoctadecanoyl-[acyl-carrier protein] => H2O + Trans-octadec-2-enoyl-[acyl-carrier protein] | cytosol | 4.2.1.61 | WP_015807468.1 | -
Enoyl-[acyl-carrier-protein] reductase (NADH) (n-C18:0) | H+ + NADH + Trans-octadec-2-enoyl-[acyl-carrier protein] => NAD+ + Octadecanoyl-ACP (n-C18:0ACP) | cytosol | 1.3.1.9 | WP_012781300.1 or WP_015809644.1 | -
Enoyl-[acyl-carrier-protein] reductase (NADPH) (n-C18:0) | H+ + NADPH + Trans-octadec-2-enoyl-[acyl-carrier protein] => NADP+ + Octadecanoyl-ACP (n-C18:0ACP) | cytosol | 1.3.1.10 | WP_012781300.1 | -
Acyl-[acyl-carrier-protein] synthetase (n-C14:0) | Acyl carrier protein + ATP + Tetradecanoate (n-C14:0) => AMP + Myristoyl-ACP (n-C14:0ACP) + Diphosphate | cytosol | 6.2.1.20 | WP_015807388.1 | -
Acyl-[acyl-carrier-protein] synthetase  (n-C14:1) | Acyl carrier protein + ATP + Tetradecenoate (n-C14:1) => AMP + Diphosphate + Cis-tetradec-7-enoyl-[acyl-carrier protein] (n-C14:1) | cytosol | 6.2.1.20 | WP_015807388.1 | -
3-oxoacyl-[acyl-carrier-protein] synthase (n-C16:1) | H+ + Malonyl-[acyl-carrier protein] + Cis-tetradec-7-enoyl-[acyl-carrier protein] (n-C14:1) => 3-oxo-cis-palm-9-eoyl-[acyl-carrier protein] + Acyl carrier protein + CO2 | cytosol | 2.3.1.41 | WP_012780208.1 or WP_015807467.1 or WP_015809617.1 or WP_015809991.1 | -
3-oxoacyl-[acyl-carrier-protein] reductase (n-C16:1) | 3-oxo-cis-palm-9-eoyl-[acyl-carrier protein] + H+ + NADPH => (R)-3-hydroxy-cis-palm-9-eoyl-[acyl-carrier protein] + NADP+ | cytosol | 1.1.1.100 | WP_012780863.1 | -
3-hydroxyacyl-[acyl-carrier-protein] dehydratase (n-C16:1) | (R)-3-hydroxy-cis-palm-9-eoyl-[acyl-carrier protein] => H2O + Trans-3-cis-9-palmitoleoyl-[acyl-carrier protein] | cytosol | 4.2.1.61 | WP_015807468.1 | -
Enoyl-[acyl-carrier-protein] reductase (NADH) (n-C16:1) | H+ + NADH + Trans-3-cis-9-palmitoleoyl-[acyl-carrier protein] => Cis-hexadec-9-enoyl-[acyl-carrier protein] (n-C16:1) + NAD+ | cytosol | 1.3.1.9 | WP_012781300.1 or WP_015809644.1 | -
3-oxoacyl-[acyl-carrier-protein] synthase (n-C18:1) | H+ + Cis-hexadec-9-enoyl-[acyl-carrier protein] (n-C16:1) + Malonyl-[acyl-carrier protein] => 3-oxo-cis-vacc-11-enoyl-[acyl-carrier protein] + Acyl carrier protein + CO2 | cytosol | 2.3.1.179 | WP_012780208.1 or WP_015809617.1 or WP_015809991.1 | -
3-oxoacyl-[acyl-carrier-protein] reductase (n-C18:1) | 3-oxo-cis-vacc-11-enoyl-[acyl-carrier protein] + H+ + NADPH => (R)-3-hydroxy-cis-vacc-11-enoyl-[acyl-carrier protein] + NADP+ | cytosol | 1.1.1.100 | WP_012780863.1 | -
3-hydroxyacyl-[acyl-carrier-protein] dehydratase (n-C18:1) | (R)-3-hydroxy-cis-vacc-11-enoyl-[acyl-carrier protein] => H2O + Trans-3-cis-11-vacceoyl-[acyl-carrier protein] | cytosol | 4.2.1.61 | WP_015807468.1 | -
Enoyl-[acyl-carrier-protein] reductase (NADH) (n-C18:1) | H+ + NADH + Trans-3-cis-11-vacceoyl-[acyl-carrier protein] => NAD+ + Cis-octadec-11-enoyl-[acyl-carrier protein] (n-C18:1) | cytosol | 1.3.1.9 | WP_012781300.1 or WP_015809644.1 | -
Enoyl-[acyl-carrier-protein] reductase (NADPH) (n-C18:1) | H+ + NADPH + Trans-3-cis-11-vacceoyl-[acyl-carrier protein] => NADP+ + Cis-octadec-11-enoyl-[acyl-carrier protein] (n-C18:1) | cytosol | 1.3.1.10 | WP_012781300.1 | -
Acyl-[acyl-carrier-protein] synthetase  (n-C16:0) | Acyl carrier protein + ATP + Hexadecanoate (n-C16:0) => AMP + Palmitoyl-ACP (n-C16:0ACP) + Diphosphate | cytosol | 6.2.1.20 | WP_015807388.1 | -
Acyl-[acyl-carrier-protein] synthetase  (n-C16:1) | Acyl carrier protein + ATP + Hexadecenoate (n-C16:1) => AMP + Cis-hexadec-9-enoyl-[acyl-carrier protein] (n-C16:1) + Diphosphate | cytosol | - | WP_015807388.1 | -
Acyl-[acyl-carrier-protein] synthetase  (n-C18:1) | Acyl carrier protein + ATP + Octadecenoate (n-C18:1) => AMP + Cis-octadec-11-enoyl-[acyl-carrier protein] (n-C18:1) + Diphosphate | cytosol | - | WP_015807388.1 | -
Acyl-[acyl-carrier-protein] synthetase  (n-C18:0) | Acyl carrier protein + ATP + Octadecanoate (n-C18:0) => AMP + Octadecanoyl-ACP (n-C18:0ACP) + Diphosphate | cytosol | 6.2.1.20 | WP_015807388.1 | -
Acyl-[acyl-carrier-protein] synthetase  (n-C12:0) | Acyl carrier protein + ATP + Dodecanoate (n-C12:0) => AMP + Dodecanoyl-ACP (n-C12:0ACP) + Diphosphate | cytosol | 6.2.1. | WP_015807388.1 | -
Acyl-[acyl-carrier-protein] synthetase  (n-C10:0) | Acyl carrier protein + ATP + Decanoate (n-C10:0) => AMP + Decanoyl-ACP (n-C10:0ACP) + Diphosphate | cytosol | 6.2.1.20 | WP_015807388.1 | -
Acyl-[acyl-carrier-protein] synthetase  (n-C8:0) | Acyl carrier protein + ATP + Octanoate (n-C8:0) => AMP + Octanoyl-ACP (n-C8:0ACP) + Diphosphate | cytosol | 6.2.1. | WP_015807388.1 | -
Enoyl-[acyl-carrier-protein] reductase (NADPH) (n-C16:1) | H+ + NADPH + Trans-3-cis-9-palmitoleoyl-[acyl-carrier protein] => Cis-hexadec-9-enoyl-[acyl-carrier protein] (n-C16:1) + NADP+ | cytosol | 1.3.1.10 | WP_012781300.1 | -
Enoyl-[acyl-carrier-protein] reductase (NADPH) (n-C16:0) | H+ + NADPH + Trans-Hexadec-2-enoyl-[acyl-carrier protein] => NADP+ + Palmitoyl-ACP (n-C16:0ACP) | cytosol | 1.3.1.10 | WP_012781300.1 | -
Enoyl-[acyl-carrier-protein] reductase (NADPH) (n-C14:0) | H+ + NADPH + Trans-Tetradec-2-enoyl-[acyl-carrier protein] => Myristoyl-ACP (n-C14:0ACP) + NADP+ | cytosol | 2.3.1.86 | WP_012781300.1 | -
Enoyl-[acyl-carrier-protein] reductase (NADPH) (n-C12:0) | H+ + NADPH + Trans-Dodec-2-enoyl-[acyl-carrier protein] => Dodecanoyl-ACP (n-C12:0ACP) + NADP+ | cytosol | 2.3.1.86 | WP_012781300.1 | -
Enoyl-[acyl-carrier-protein] reductase (NADPH) (n-C10:0) | H+ + NADPH + Trans-Dec-2-enoyl-[acyl-carrier protein] => Decanoyl-ACP (n-C10:0ACP) + NADP+ | cytosol | 2.3.1.86 | WP_012781300.1 | -
Trans-2-decenoyl-ACP isomerase | Trans-Dec-2-enoyl-[acyl-carrier protein] <=> Cis-dec-3-enoyl-[acyl-carrier protein] (n-C10:1) | cytosol | - | WP_015807468.1 | -
3-oxoacyl-[acyl-carrier-protein] synthase (n-C12:1) | Cis-dec-3-enoyl-[acyl-carrier protein] (n-C10:1) + H+ + Malonyl-[acyl-carrier protein] => 3-oxo-cis-dodec-5-enoyl-[acyl-carrier protein] + Acyl carrier protein + CO2 | cytosol | 2.3.1.41 | WP_012780208.1 or WP_015807467.1 or WP_015809617.1 or WP_015809991.1 | -
3-oxoacyl-[acyl-carrier-protein] reductase (n-C12:1) | 3-oxo-cis-dodec-5-enoyl-[acyl-carrier protein] + H+ + NADPH => (R)-3-hydroxy-cis-dodec-5-enoyl-[acyl-carrier protein] + NADP+ | cytosol | 1.1.1.100 | WP_012780863.1 | -
3-hydroxyacyl-[acyl-carrier-protein] dehydratase (n-C12:1) | (R)-3-hydroxy-cis-dodec-5-enoyl-[acyl-carrier protein] => H2O + Trans-3-cis-5-dodecenoyl-[acyl-carrier protein] | cytosol | 4.2.1.61 | WP_015807468.1 | -
Enoyl-[acyl-carrier-protein] reductase (NADH) (n-C12:1) | H+ + NADH + Trans-3-cis-5-dodecenoyl-[acyl-carrier protein] => Cis-dodec-5-enoyl-[acyl-carrier protein] (n-C12:1) + NAD+ | cytosol | 1.3.1.9 | WP_012781300.1 or WP_015809644.1 | -
3-oxoacyl-[acyl-carrier-protein] synthase (n-C14:1) | Cis-dodec-5-enoyl-[acyl-carrier protein] (n-C12:1) + H+ + Malonyl-[acyl-carrier protein] => 3-oxo-cis-myristol-7-eoyl-[acyl-carrier protein] + Acyl carrier protein + CO2 | cytosol | 2.3.1.41 | WP_012780208.1 or WP_015807467.1 or WP_015809617.1 or WP_015809991.1 | -
3-oxoacyl-[acyl-carrier-protein] reductase (n-C14:1) | 3-oxo-cis-myristol-7-eoyl-[acyl-carrier protein] + H+ + NADPH => (R)-3-hydroxy-cis-myristol-7-eoyl-[acyl-carrier protein] + NADP+ | cytosol | 1.1.1.100 | WP_012780863.1 | -
3-hydroxyacyl-[acyl-carrier-protein] dehydratase (n-C14:1) | (R)-3-hydroxy-cis-myristol-7-eoyl-[acyl-carrier protein] => H2O + Trans-3-cis-7-myristoleoyl-[acyl-carrier protein] | cytosol | 4.2.1.61 | WP_015807468.1 | -
Enoyl-[acyl-carrier-protein] reductase (NADH) (n-C14:1) | H+ + NADH + Trans-3-cis-7-myristoleoyl-[acyl-carrier protein] => NAD+ + Cis-tetradec-7-enoyl-[acyl-carrier protein] (n-C14:1) | cytosol | 1.3.1.9 | WP_012781300.1 or WP_015809644.1 | -
Enoyl-[acyl-carrier-protein] reductase (NADPH) (n-C14:1) | H+ + NADPH + Trans-3-cis-7-myristoleoyl-[acyl-carrier protein] => NADP+ + Cis-tetradec-7-enoyl-[acyl-carrier protein] (n-C14:1) | cytosol | 1.3.1.10 | WP_012781300.1 | -
Enoyl-[acyl-carrier-protein] reductase (NADPH) (n-C12:1) | H+ + NADPH + Trans-3-cis-5-dodecenoyl-[acyl-carrier protein] => Cis-dodec-5-enoyl-[acyl-carrier protein] (n-C12:1) + NADP+ | cytosol | 1.3.1.10 | WP_012781300.1 | -
Enoyl-[acyl-carrier-protein] reductase (NADPH) (n-C8:0) | H+ + NADPH + Trans-Oct-2-enoyl-[acyl-carrier protein] => NADP+ + Octanoyl-ACP (n-C8:0ACP) | cytosol | 2.3.1.86 | WP_012781300.1 | -
Enoyl-[acyl-carrier-protein] reductase (NADPH) (n-C6:0) | H+ + NADPH + Trans-Hex-2-enoyl-[acyl-carrier protein] => Hexanoyl-ACP (n-C6:0ACP) + NADP+ | cytosol | 2.3.1.86 | WP_012781300.1 | -
Enoyl-[acyl-carrier-protein] reductase (NADPH) (n-C4:0) | But-2-enoyl-[acyl-carrier protein] + H+ + NADPH => Butyryl-ACP (n-C4:0ACP) + NADP+ | cytosol | 2.3.1.86 | WP_012781300.1 | -
D-alanine-D-alanine ligase (reversible) | 2 D-Alanine + ATP <=> ADP + D-Alanyl-D-alanine + H+ + Phosphate | cytosol | 6.3.2.4 | WP_015807669.1 | -
UDP-N-acetylmuramoyl-L-alanyl-D-glutamyl-meso-2,6-diaminopimeloyl-D-alanyl-D-alanine synthetase | D-Alanyl-D-alanine + ATP + UDP-N-acetylmuramoyl-L-alanyl-D-gamma-glutamyl-meso-2,6-diaminopimelate => ADP + H+ + Phosphate + UDP-N-acetylmuramoyl-L-alanyl-D-glutamyl-meso-2,6-diaminopimeloyl-D-alanyl-D-alanine | cytosol | 6.3.2.10 | WP_012780257.1 | -
Phospho-N-acetylmuramoyl-pentapeptide-transferase (meso-2,6-diaminopimelate) | Undecaprenyl phosphate + UDP-N-acetylmuramoyl-L-alanyl-D-glutamyl-meso-2,6-diaminopimeloyl-D-alanyl-D-alanine => Undecaprenyl-diphospho-N-acetylmuramoyl-L-alanyl-D-glutamyl-meso-2,6-diaminopimeloyl-D-alanyl-D-alanine + UMP | cytosol | 2.7.8.13 | WP_015809132.1 | -
UDP-N-acetylglucosamine-N-acetylmuramyl-(pentapeptide)pyrophosphoryl-undecaprenol N-acetylglucosamine transferase | UDP-N-acetyl-D-glucosamine + Undecaprenyl-diphospho-N-acetylmuramoyl-L-alanyl-D-glutamyl-meso-2,6-diaminopimeloyl-D-alanyl-D-alanine => H+ + Undecaprenyl-diphospho-N-acetylmuramoyl-(N-acetylglucosamine)-L-ala-D-glu-meso-2,6-diaminopimeloyl-D-ala-D-ala + UDP | cytosol | 2.4.1.227 | WP_015809129.1 | -
Fatty-acid-CoA thioesterase (decanoate) | Decanoyl-CoA (n-C10:0CoA) + H2O => CoA + Decanoate (n-C10:0) + H+ | cytosol | 3.1.2.2 | - | -
Fatty-acid-CoA thioesterase (octanoate) | H2O + Octanoyl-CoA (n-C8:0CoA) => CoA + H+ + Octanoate (n-C8:0) | cytosol | - | - | -
Fatty-acid-CoA ligase (dodecanoate transport via vectoral Co-A coupling) | ATP [cytosol] + CoA [cytosol] + Dodecanoate (n-C12:0) [periplasm] + H+ [periplasm] => AMP [cytosol] + Dodecanoyl-CoA (n-C12:0CoA) [cytosol] + H+ [cytosol] + Diphosphate [cytosol] | several | - | WP_015807388.1 | -
Fatty-acid-CoA ligase (tetradecanoate transport via vectoral Co-A coupling) | ATP [cytosol] + CoA [cytosol] + H+ [periplasm] + Tetradecanoate (n-C14:0) [periplasm] => AMP [cytosol] + H+ [cytosol] + Diphosphate [cytosol] + Tetradecanoyl-CoA (n-C14:0CoA) [cytosol] | several | - | WP_015807388.1 | -
Fatty-acid-CoA thioesterase (tetradecanoate) | H2O + Tetradecanoyl-CoA (n-C14:0CoA) => CoA + H+ + Tetradecanoate (n-C14:0) | cytosol | 3.1.2.2 | WP_012781422.1 | -
Fatty-acid-CoA ligase (tetradecenoate transport via vectoral Co-A coupling) | ATP [cytosol] + CoA [cytosol] + H+ [periplasm] + Tetradecenoate (n-C14:1) [periplasm] => AMP [cytosol] + H+ [cytosol] + Diphosphate [cytosol] + Tetradecenoyl-CoA (n-C14:1CoA) [cytosol] | several | - | WP_015807388.1 | -
Fatty-acid-CoA thioesterase (tetradecenoate) | H2O + Tetradecenoyl-CoA (n-C14:1CoA) => CoA + H+ + Tetradecenoate (n-C14:1) | cytosol | - | - | -
Fatty-acid-CoA ligase (hexadecanoate transport via vectoral Co-A coupling) | ATP [cytosol] + CoA [cytosol] + H+ [periplasm] + Hexadecanoate (n-C16:0) [periplasm] => AMP [cytosol] + H+ [cytosol] + Palmitoyl-CoA (n-C16:0CoA) [cytosol] + Diphosphate [cytosol] | several | - | WP_015807388.1 | -
Fatty-acid-CoA thioesterase (hexadecanoate) | H2O + Palmitoyl-CoA (n-C16:0CoA) => CoA + H+ + Hexadecanoate (n-C16:0) | cytosol | 3.1.2.22 | WP_012781422.1 | -
Fatty-acid-CoA ligase (hexadecenoate transport via vectoral Co-A coupling) | ATP [cytosol] + CoA [cytosol] + H+ [periplasm] + Hexadecenoate (n-C16:1) [periplasm] => AMP [cytosol] + H+ [cytosol] + Hexadecenoyl-CoA (n-C16:1CoA) [cytosol] + Diphosphate [cytosol] | several | - | WP_015807388.1 | -
Fatty-acid-CoA thioesterase (hexadecenoate) | H2O + Hexadecenoyl-CoA (n-C16:1CoA) => CoA + H+ + Hexadecenoate (n-C16:1) | cytosol | - | WP_012781422.1 | -
Fatty-acid-CoA ligase (octadecanoate transport via vectoral Co-A coupling) | ATP [cytosol] + CoA [cytosol] + H+ [periplasm] + Octadecanoate (n-C18:0) [periplasm] => AMP [cytosol] + H+ [cytosol] + Diphosphate [cytosol] + Stearoyl-CoA (n-C18:0CoA) [cytosol] | several | - | WP_015807388.1 | -
Fatty-acid-CoA thioesterase (octadecanoate) | H2O + Stearoyl-CoA (n-C18:0CoA) => CoA + H+ + Octadecanoate (n-C18:0) | cytosol | 3.1.2.2 | - | -
Fatty-acid-CoA ligase (octadecenoate transport via vectoral Co-A coupling) | ATP [cytosol] + CoA [cytosol] + H+ [periplasm] + Octadecenoate (n-C18:1) [periplasm] => AMP [cytosol] + H+ [cytosol] + Octadecenoyl-CoA (n-C18:1CoA) [cytosol] + Diphosphate [cytosol] | several | - | WP_015807388.1 | -
Fatty-acid-CoA ligase (hexanoate transport via vectoral Co-A coupling) | ATP [cytosol] + CoA [cytosol] + H+ [periplasm] + Hexanoate (n-C6:0) [periplasm] => AMP [cytosol] + H+ [cytosol] + Hexanoyl-CoA (n-C6:0CoA) [cytosol] + Diphosphate [cytosol] | several | - | WP_015807388.1 | -
Glucosamine-1-phosphate N-acetyltransferase | Acetyl-CoA + D-Glucosamine 1-phosphate => N-Acetyl-D-glucosamine 1-phosphate + CoA + H+ | cytosol | 2.3.1.157 | WP_015807395.1 | -
UDP-N-acetylglucosamine diphosphorylase | N-Acetyl-D-glucosamine 1-phosphate + H+ + UTP => Diphosphate + UDP-N-acetyl-D-glucosamine | cytosol | 2.7.7.23 | WP_015807395.1 | -
UDP-N-acetylglucosamine 1-carboxyvinyltransferase | Phosphoenolpyruvate + UDP-N-acetyl-D-glucosamine => Phosphate + UDP-N-acetyl-3-O-(1-carboxyvinyl)-D-glucosamine | cytosol | 2.5.1.7 | WP_012781593.1 | -
UDP-N-acetylenolpyruvoylglucosamine reductase | H+ + NADPH + UDP-N-acetyl-3-O-(1-carboxyvinyl)-D-glucosamine => NADP+ + UDP-N-acetylmuramate | cytosol | 1.3.1.98 | WP_015809502.1 | -
UDP-N-acetylmuramoyl-L-alanine synthetase | L-Alanine + ATP + UDP-N-acetylmuramate => ADP + H+ + Phosphate + UDP-N-acetylmuramoyl-L-alanine | cytosol | 6.3.2.8 | WP_015807398.1 or WP_015809128.1 | -
UDP-N-acetylmuramoyl-L-alanyl-D-glutamate synthetase | ATP + D-Glutamate + UDP-N-acetylmuramoyl-L-alanine => ADP + H+ + Phosphate + UDP-N-acetylmuramoyl-L-alanyl-D-glutamate | cytosol | 6.3.2.9 | WP_015809131.1 | -
UDP-N-acetylmuramoyl-L-alanyl-D-glutamyl-meso-2,6-diaminopimelate synthetase | Meso-2,6-Diaminoheptanedioate + ATP + UDP-N-acetylmuramoyl-L-alanyl-D-glutamate => ADP + H+ + Phosphate + UDP-N-acetylmuramoyl-L-alanyl-D-gamma-glutamyl-meso-2,6-diaminopimelate | cytosol | 6.3.2.13 | WP_015809133.1 | -
Alpha-D-glucose cytidylyltransferase | CTP + D-Glucose 1-phosphate + H+ <=> Diphosphate + CDP-glucose | cytosol | 2.7.7.33 | - | -
CDP glucose 4 6 dehydratase | CDP-glucose => H2O + CDP-4-dehydro-6-deoxy-D-glucose | cytosol | 4.2.1.45 | - | -
CDP 4 dehydro 6 deoxyglucose reductase | H+ + NADH + CDP-4-dehydro-6-deoxy-D-glucose => H2O + NAD+ + CDP-4-dehydro-3-6-dideoxy-D-glucose | cytosol | - | - | -
CDP abequose synthase | H+ + NADH + CDP-4-dehydro-3-6-dideoxy-D-glucose => NAD+ + CDP-abequose | cytosol | - | - | -
Abequosyl transferase | CDP-abequose + Undecaprenyl diphosphate galactose-rhamnose-mannose => CDP + H+ + Undecaprenyl diphosphate galactose-rhamnose-mannose-abequose | cytosol | - | - | -
O-antigen Acetyl-Transferase | Acetyl-CoA + Undecaprenyl diphosphate galactose-rhamnose-mannose-abequose => CoA + Undecaprenyl diphosphate galactose-rhamnose-mannose-abequose-acetyl | cytosol | - | - | -
Glucose-1-phosphate thymidylyltransferase | DTTP + D-Glucose 1-phosphate + H+ => DTDPglucose + Diphosphate | cytosol | 2.7.7.24 | WP_015807845.1 or WP_015809821.1 | -
DTDPglucose 4,6-dehydratase | DTDPglucose => DTDP-4-dehydro-6-deoxy-D-glucose + H2O | cytosol | 4.2.1.46 | WP_012781055.1 or WP_015809411.1 or WP_015809695.1 | -
DTDP-4-dehydrorhamnose 3,5-epimerase | DTDP-4-dehydro-6-deoxy-D-glucose => DTDP-4-dehydro-6-deoxy-L-mannose | cytosol | 5.1.3.13 | WP_012780538.1 | -
DTDP-4-dehydrorhamnose reductase | DTDP-4-dehydro-6-deoxy-L-mannose + H+ + NADPH => DTDP-L-rhamnose + NADP+ | cytosol | 1.1.1.133 | WP_015809717.1 | -
Rhamnosyl transferase | DTDP-L-rhamnose + Undecaprenyl diphosphate galactose => DTDP + H+ + Undecaprenyl diphosphate galactose-rhamnose | cytosol | - | - | -
Mannosyl transferase | GDP-D-mannose + Undecaprenyl diphosphate galactose-rhamnose => GDP + H+ + Undecaprenyl diphosphate galactose-rhamnose-mannose | cytosol | - | - | -
Glutamine-fructose-6-phosphate transaminase | D-Fructose 6-phosphate + L-Glutamine => D-Glucosamine 6-phosphate + L-Glutamate | cytosol | 2.6.1.16 | WP_012780310.1 | -
Phosphoglucosamine mutase | D-Glucosamine 1-phosphate <=> D-Glucosamine 6-phosphate | cytosol | 5.4.2.10 | - | -
Glutamate racemase | D-Glutamate <=> L-Glutamate | cytosol | 5.1.1.3 | WP_012781155.1 | -
Mannose-1-phosphate guanylyltransferase (GDP) | GDP + H+ + D-Mannose 1-phosphate => GDP-D-mannose + Phosphate | cytosol | 2.7.7.22 | WP_015807880.1 | -
Myo-inositol 1-phosphatase | H2O + 1D-myo-Inositol 1-phosphate => Myo-Inositol + Phosphate | cytosol | 3.1.3.25 | WP_015808743.1 | -
Murein polymerizing transglycosylase | 2 Undecaprenyl-diphospho-N-acetylmuramoyl-(N-acetylglucosamine)-L-ala-D-glu-meso-2,6-diaminopimeloyl-D-ala-D-ala => 2 H+ + Two linked disacharide pentapeptide murein units (uncrosslinked, middle of chain) + 2 Undecaprenyl diphosphate | extracellular space | - | WP_081436833.1 | -
Murein crosslinking transpeptidase 1A:(A2pm->D-ala) (periplasm) | Two linked disacharide pentapeptide murein units (uncrosslinked, middle of chain) => D-Alanine + Two disacharide linked murein units, pentapeptide crosslinked tetrapeptide (A2pm->D-ala) (middle of chain) | extracellular space | - | WP_081436833.1 | -
Murein crosslinking transpeptidase 1B:(A2pm->A2pm) (periplasm) | Two linked disacharide pentapeptide murein units (uncrosslinked, middle of chain) => D-Alanyl-D-alanine + Two disacharide linked murein units, pentapeptide corsslinked tripeptide (A2pm->A2pm) (middle of chain) | extracellular space | - | WP_081436833.1 | -
Murein polymerizing transglycosylase 2 (three linked units) | Two linked disacharide pentapeptide murein units (uncrosslinked, middle of chain) + Undecaprenyl-diphospho-N-acetylmuramoyl-(N-acetylglucosamine)-L-ala-D-glu-meso-2,6-diaminopimeloyl-D-ala-D-ala => H+ + Three linked disacharide pentapeptide murein units (uncrosslinked, middle of chain) + Undecaprenyl diphosphate | extracellular space | - | WP_081436833.1 | -
Murein crosslinking transpeptidase 1A:(A2pm->D-ala) (periplasm) | Three linked disacharide pentapeptide murein units (uncrosslinked, middle of chain) => 2 D-Alanine + Three disacharide linked murein units (pentapeptide crosslinked tetrapeptide (A2pm->D-ala) tetrapeptide corsslinked tetrapeptide (A2pm->D-ala)) (middle of chain) | extracellular space | - | WP_081436833.1 | -
Undecaprenyl-diphosphatase (periplasm) | H2O + Undecaprenyl diphosphate => H+ + Phosphate + Undecaprenyl phosphate | extracellular space | - | WP_015809346.1 | -
Undecaprenyl-diphosphatase | H2O + Undecaprenyl diphosphate => H+ + Phosphate + Undecaprenyl phosphate | cytosol | - | WP_012781568.1 or WP_015808182.1 or WP_015809346.1 | -
Undecaprenol-phosphate galactosephosphotransferase | 2 H+ + Undecaprenyl phosphate + UDPgalactose => UMP + Undecaprenyl diphosphate galactose | cytosol | - | - | -
UDPglucose 6-dehydrogenase | H2O + 2 NAD+ + UDPglucose => 3 H+ + 2 NADH + UDP-D-glucuronate | cytosol | 1.1.1.22 | WP_015809415.1 | -